Organism: Gossypium hirsutum
Source: MapMan bin assignment (PLAZA 5.0)

Genes assigned to this bin (2):
- Gohir.A03G018100
- Gohir.D03G153500

MapMan bin: Cell cycle organisation > DNA replication > elongation > DNA-tracking platform > PCNA sliding clamp loader complex > component RFC2
Identifier: 13.2.3.4.2.2
Parent bin: Cell cycle organisation > DNA replication > elongation > DNA-tracking platform > PCNA sliding clamp loader complex
